EMBL GEMs Roseivivax halotolerans JCM 10271: Reactions with no subsystem
Organism: Roseivivax halotolerans JCM 10271
17 reactions and 12 genes.

1. Alcohol dehydrogenase (propanol), EC 1.1.1.202
   Nicotinamide adenine dinucleotide + 1-Propanol <=> H+ + Nicotinamide adenine dinucleotide - reduced + Propanal  (cytosol)
   Genes: WP_093010054.1

2. Arsenate reductase (thioredoxin), EC 1.20.4.4
   Arsenate + Reduced thioredoxin => Arsenite + H2O + Oxidized thioredoxin  (cytosol)
   Genes: WP_093015178.1

3. 3 hydroxyacyl CoA dehydratase  3 hydroxydodecanoyl CoA
   (S)-3-Hydroxydodecanoyl-CoA <=> H2O + Trans Dodec 2 enoyl CoA  (cytosol)
   Genes: WP_093008863.1

4. Glutaredoxin reductase, EC 1.8.4.2
   Glutaredoxin (oxidized) + 2 Reduced glutathione => Glutaredoxin (reduced) + Oxidized glutathione  (cytosol)
   Genes: WP_093009085.1

5. Glutathione peroxidase
   Oxidized glutathione + 2 H2O <=> 2 Reduced glutathione + Hydrogen peroxide  (extracellular space)
   Genes: WP_093010939.1

6. 3 hydroxyacyl CoA dehydrogenase  acetoacetyl CoA
   Acetoacetyl-CoA + H+ + Nicotinamide adenine dinucleotide - reduced <=> Nicotinamide adenine dinucleotide + S 3 Hydroxybutyryl CoA  (cytosol)
   Genes: WP_093008774.1

7. 3 hydroxyacyl CoA dehydratase  3 hydroxybutanoyl CoA
   S 3 Hydroxybutyryl CoA <=> Crotonoyl-CoA + H2O  (cytosol)
   Genes: WP_093008863.1

8. IMP cyclohydrolase, EC 3.5.4.10
   5-Formamido-1-(5-phospho-D-ribosyl)imidazole-4-carboxamide => H2O + IMP  (cytosol)
   Genes: WP_093012056.1

9. 3-ketoacyl-CoA thiolase, EC 2.3.1.9
   3-Oxohexanoyl-CoA + Coenzyme A => Acetyl-CoA + Butanoyl-CoA  (cytosol)
   Genes: WP_093014305.1

10. Hydroxymethylglutaryl CoA synthase (ir), EC 2.3.3.10
   Acetoacetyl-CoA + Acetyl-CoA + H2O => Coenzyme A + H+ + Hydroxymethylglutaryl CoA  (cytosol)

11. Phosphoglycerate kinase
   3-Phospho-D-glyceroyl phosphate + ADP <=> 3-Phospho-D-glycerate + ATP  (cytosol)
   Genes: WP_093009614.1

12. Succinyldiaminopimelate transaminase, EC 2.6.1.17
   L-Glutamate + N-Succinyl-2-L-amino-6-oxoheptanedioate => 2-Oxoglutarate + N-Succinyl-LL-2,6-diaminoheptanedioate  (cytosol)
   Genes: WP_093010504.1

13. Xylose isomerase, EC 5.3.1.5
   D-Fructose => D-Glucose  (cytosol)
   Genes: WP_093011579.1

14. Cystathionine g lyase
   H2O + L Cystathionine => 2-Oxobutanoate + L-Cysteine + Ammonium  (cytosol)
   Genes: WP_093014508.1

15. Biomass reaction
   0.000215957 10-Formyltetrahydrofolate + 0.497466 L-Alanine + 0.000215957 S-Adenosyl-L-methionine + 0.286451 L-Arginine + 0.233442 L-Asparagine + 0.233442 L-Aspartate + 52.4155 ATP + 0.00504062 Calcium + 0.00504062 Chloride + 0.000557809 Coenzyme A + 9.68419e-05 Co2+ + 0.129292 CTP + 0.000686609 Cu2+ + 0.0886878 L-Cysteine + 0.0253397 DATP + 0.0261638 DCTP + 0.0261638 DGTP + 0.0253397 DTTP + 0.000215957 Flavin adenine dinucleotide oxidized + 0.00650293 Fe2+ + 0.00756142 Fe3+ + 0.254849 L-Glutamine + 0.254849 L-Glutamate + 0.59329 Glycine + 0.208303 GTP + 47.0666 H2O + 0.0917461 L-Histidine + 0.281354 L-Isoleucine + 0.189029 Potassium + 0.436303 L-Leucine + 0.332324 L-Lysine + 0.148832 L-Methionine + 0.00840103 Magnesium + 0.000215957 5,10-Methylenetetrahydrofolate + 0.000669178 Mn2+ + 9.68419e-05 Menaquinol 8 + 0.00177318 Nicotinamide adenine dinucleotide + 0.000432883 Nicotinamide adenine dinucleotide phosphate + 0.179414 L-Phenylalanine + 0.214074 L-Proline + 0.000215957 Pyridoxal 5'-phosphate + 0.000215957 Riboflavin + 0.208977 L-Serine + 0.004201 Sulfate + 0.000215957 5,6,7,8-Tetrahydrofolate + 0.000215957 Thiamine diphosphate + 0.245675 L-Threonine + 0.0550478 L-Tryptophan + 0.133541 L-Tyrosine + 0.0968419 Undecaprenyl-diphospho-N-acetylmuramoyl-(N-acetylglucosamine)-L-ala-D-glu-meso-2,6-diaminopimeloyl-D-ala-D-ala + 0.139553 UTP + 0.409798 L-Valine + 0.000330231 Zinc => 52.2462 ADP + 52.2462 H+ + 52.242 Phosphate + 0.749462 Diphosphate  (cytosol)

16. Cystathionine b lyase
   H2O + L Cystathionine => L-Homocysteine + Ammonium + Pyruvate  (cytosol)
   Genes: WP_093014508.1

17. Cystathionine b synthase
   L-Homocysteine + L-Serine => H2O + L Cystathionine  (cytosol)